Pi4k2a
Organism: Mus musculus (translated from human by orthology)
Modification: phosphorylation
Protein name: Phosphatidylinositol 4-kinase type 2-alpha

Substrates and sites (the sources may list a subunit or partner of the modifying enzyme):
Clspn: Ser962 [SIGNOR; PMID 18082599]